Phytohormone action > ethylene > perception and signal transduction > EIN3-substrate-adaptor of SCF ubiquitin protein ligase complex (EBF)
Musa acuminata, MapMan bin assignment (PLAZA 5.0)

Identifier: 11.5.2.9
Parent bin: Phytohormone action > ethylene > perception and signal transduction

Genes assigned to this bin (8):
Ma01_g11960, Ma02_g17690, Ma03_g12220, Ma04_g37200, Ma06_g06840, Ma07_g18840, Ma09_g29140, Ma10_g26870
